# Protein homeostasis > ubiquitin-proteasome system > ubiquitin-fold protein conjugation > SUMO conjugation (sumoylation)

Organism: Lotus japonicus
Source: MapMan bin assignment (MapMan store resource 543)

Protein homeostasis > ubiquitin-proteasome system > ubiquitin-fold protein conjugation > SUMO conjugation (sumoylation) > ubiquitin-fold protein (SUMO) (5):
lotjagi1g1v0588800, lotjagi5g1v0334800, lotjagi1g1v0066600, lotjagi4g1v0373300, lotjagi6g1v0155300_lc

Protein homeostasis > ubiquitin-proteasome system > ubiquitin-fold protein conjugation > SUMO conjugation (sumoylation) > SUMO activating E1 heterodimer (3):
- lotjagi3g1v0061900
- lotjagi4g1v0069200
- lotjagi4g1v0418200

Protein homeostasis > ubiquitin-proteasome system > ubiquitin-fold protein conjugation > SUMO conjugation (sumoylation) > SUMO conjugation E2 enzyme (SCE1) (2):
- lotjagi2g1v0404000
- lotjagi4g1v0102400

Protein homeostasis > ubiquitin-proteasome system > ubiquitin-fold protein conjugation > SUMO conjugation (sumoylation) > SUMO E3 ligase activities (2):
lotjagi2g1v0362700, lotjagi3g1v0159600

Protein homeostasis > ubiquitin-proteasome system > ubiquitin-fold protein conjugation > SUMO conjugation (sumoylation) > SUMO chain-forming-ligase E4 enzyme (PIAL) (2):
lotjagi2g1v0436800, lotjagi2g1v0436900

Identifier: 19.2.2.2
Parent bin: Protein homeostasis > ubiquitin-proteasome system > ubiquitin-fold protein conjugation
Child terms with annotated genes: Protein homeostasis > ubiquitin-proteasome system > ubiquitin-fold protein conjugation > SUMO conjugation (sumoylation) > ubiquitin-fold protein (SUMO) (5); Protein homeostasis > ubiquitin-proteasome system > ubiquitin-fold protein conjugation > SUMO conjugation (sumoylation) > SUMO activating E1 heterodimer (3); Protein homeostasis > ubiquitin-proteasome system > ubiquitin-fold protein conjugation > SUMO conjugation (sumoylation) > SUMO conjugation E2 enzyme (SCE1) (2); Protein homeostasis > ubiquitin-proteasome system > ubiquitin-fold protein conjugation > SUMO conjugation (sumoylation) > SUMO E3 ligase activities (2); Protein homeostasis > ubiquitin-proteasome system > ubiquitin-fold protein conjugation > SUMO conjugation (sumoylation) > SUMO chain-forming-ligase E4 enzyme (PIAL) (2)
